S-adenosylmethioninamine biosynthesis in Sorghum bicolor

Class: Amine and polyamine biosynthesis. Proteins placed by automatic annotation (unreviewed entries).

Sub-pathway: S-adenosylmethioninamine from S-adenosyl-L-methionine
Step 1 of 1: adenosylmethionine decarboxylase (EC 4.1.1.50). Genes: SORBI_3002G206700 (C5XCY7), SORBI_3004G211900 (C5XXB2), SAMDC1 (C9DI39), SAMDC3 (C9DI42), SAMDC2 (U5XKD6), SORBI_3006G135600 (A0A1Z5RDR4)
  S-adenosyl-L-methionine + H(+) = S-adenosyl 3-(methylsulfanyl)propylamine + CO2 [RHEA:15981]

Not placed at a step:
Other members. Genes: A0A2U9QI35
